Creatine biosynthesis in Chinchilla lanigera

Class: Amine and polyamine biosynthesis. Proteins placed by automatic annotation (unreviewed entries).

Sub-pathway: creatine from L-arginine and glycine
Step 1 of 2: glycine amidinotransferase (EC 2.1.4.1). Genes: GATM (A0A8C2VPT5)
  L-arginine + glycine = guanidinoacetate + L-ornithine [RHEA:13201]
  4-aminobutanoate + L-arginine = 4-guanidinobutanoate + L-ornithine [RHEA:75939]
  taurine + L-arginine = taurocyamine + L-ornithine [RHEA:75947]
  beta-alanine + L-arginine = 3-guanidinopropanoate + L-ornithine [RHEA:75943]
Step 2 of 2: guanidinoacetate N-methyltransferase (EC 2.1.1.2). Genes: GAMT (A0A8C2YN53)
  guanidinoacetate + S-adenosyl-L-methionine = creatine + S-adenosyl-L-homocysteine + H(+) [RHEA:10656]
